Ligand: SECTM1
Organism: Sus scrofa

Receptors in cell-cell communication lists:
- CD7: listed by ConnectomeDB2025; inferred from the human pair; PMID 10652336, 24157461, 24211252
- TNFRSF18: listed by ConnectomeDB2025; inferred from the human pair; PMID 32769121